L-valine biosynthesis in Streptococcus parasanguinis ATCC 15912

Class: Amino-acid biosynthesis. Proteins placed by automatic annotation (unreviewed entries).

Sub-pathway: L-valine from pyruvate
Step 1 of 4: acetolactate synthase (EC 2.2.1.6). Genes: ilvB (HMPREF0833_11916, F8DI88), ilvN (HMPREF0833_11917, F8DI89)
  2 pyruvate + H(+) = (2S)-2-acetolactate + CO2 [RHEA:25249]
Step 2 of 4: ketol-acid reductoisomerase (NADP(+)) (EC 1.1.1.86); ketol-acid reductoisomerase [NAD(P)(+)] (EC 1.1.1.383). Genes: ilvC (HMPREF0833_11918, F8DI90)
  (2R)-2,3-dihydroxy-3-methylbutanoate + NADP(+) = (2S)-2-acetolactate + NADPH + H(+) [RHEA:22068]
  (2R,3R)-2,3-dihydroxy-3-methylpentanoate + NADP(+) = (S)-2-ethyl-2-hydroxy-3-oxobutanoate + NADPH + H(+) [RHEA:13493]
Step 3 of 4: dihydroxy-acid dehydratase (EC 4.2.1.9). Genes: ilvD (HMPREF0833_11566, F8DK03)
  (2R)-2,3-dihydroxy-3-methylbutanoate = 3-methyl-2-oxobutanoate + H2O [RHEA:24809]
  (2R,3R)-2,3-dihydroxy-3-methylpentanoate = (S)-3-methyl-2-oxopentanoate + H2O [RHEA:27694]
Step 3 of 4: dihydroxy-acid dehydratase (EC 4.2.1.9). Genes: ilvD (HMPREF0833_10486, F8DJ00)
  (2R,3R)-2,3-dihydroxy-3-methylpentanoate = (S)-3-methyl-2-oxopentanoate + H2O [RHEA:27694]
  (2R)-2,3-dihydroxy-3-methylbutanoate = 3-methyl-2-oxobutanoate + H2O [RHEA:24809]
Step 4 of 4: branched-chain-amino-acid transaminase (EC 2.6.1.42). Genes: ilvE (HMPREF0833_10437, F8DGL4)
  L-leucine + 2-oxoglutarate = 4-methyl-2-oxopentanoate + L-glutamate [RHEA:18321]
  L-isoleucine + 2-oxoglutarate = (S)-3-methyl-2-oxopentanoate + L-glutamate [RHEA:24801]
  L-valine + 2-oxoglutarate = 3-methyl-2-oxobutanoate + L-glutamate [RHEA:24813]
